Organism: Brassica napus
Source: MapMan bin assignment (PLAZA 5.0)

Genes assigned to this bin (13):
A01p11600, A01p11640, A01p11610, C07p50540, C07p50520, A03p51980, C01p13700, C01p13790, C01p13720, C07p50530, A03p51970, C01p13690, A01p11660

MapMan bin: Nutrient uptake > metal homeostasis > reduction-based strategy uptake > iron/zinc/manganese/cobalt cation uptake transporter (IRT)
Identifier: 25.4.1.2
Parent bin: Nutrient uptake > metal homeostasis > reduction-based strategy uptake
